L-arginine biosynthesis in Brevibacterium sanguinis

Class: Amino-acid biosynthesis. Proteins placed by automatic annotation (unreviewed entries).

Sub-pathway: N(2)-acetyl-L-ornithine from L-glutamate
Step 1 of 4: amino-acid N-acetyltransferase (EC 2.3.1.1); glutamate N-acetyltransferase (EC 2.3.1.35). Genes: argJ (DFO65_101521, A0A366INZ9)
  L-glutamate + acetyl-CoA = N-acetyl-L-glutamate + CoA + H(+) [RHEA:24292]
  N(2)-acetyl-L-ornithine + L-glutamate = N-acetyl-L-glutamate + L-ornithine [RHEA:15349]
Step 2 of 4: acetylglutamate kinase (EC 2.7.2.8). Genes: argB (DFO65_101522, A0A366IR99)
  N-acetyl-L-glutamate + ATP = N-acetyl-L-glutamyl 5-phosphate + ADP [RHEA:14629]
Step 3 of 4: N-acetyl-gamma-glutamyl-phosphate reductase (EC 1.2.1.38). Genes: argC (DFO65_101520, A0A366IP05)
  N-acetyl-L-glutamate 5-semialdehyde + phosphate + NADP(+) = N-acetyl-L-glutamyl 5-phosphate + NADPH + H(+) [RHEA:21588]
Step 4 of 4: acetylornithine transaminase (EC 2.6.1.11). Genes: argD (DFO65_101523, A0A366IRQ7)
  N(2)-acetyl-L-ornithine + 2-oxoglutarate = N-acetyl-L-glutamate 5-semialdehyde + L-glutamate [RHEA:18049]

Sub-pathway: carbamoyl phosphate from bicarbonate
Step 1 of 1: carbamoyl-phosphate synthase (glutamine-hydrolyzing) (EC 6.3.5.5). Genes: carA (DFO65_107159, A0A366IH28)
  hydrogencarbonate + L-glutamine + 2 ATP + H2O = carbamoyl phosphate + L-glutamate + 2 ADP + phosphate + 2 H(+) [RHEA:18633]
  L-glutamine + H2O = L-glutamate + NH4(+) [RHEA:15889]
Step 1 of 1: carbamoyl-phosphate synthase (glutamine-hydrolyzing) (EC 6.3.5.5); carbamoyl-phosphate synthase (ammonia) (EC 6.3.4.16). Genes: carB (DFO65_107160, A0A366IGY2)
  hydrogencarbonate + L-glutamine + 2 ATP + H2O = carbamoyl phosphate + L-glutamate + 2 ADP + phosphate + 2 H(+) [RHEA:18633]
  hydrogencarbonate + NH4(+) + 2 ATP = carbamoyl phosphate + 2 ADP + phosphate + 2 H(+) [RHEA:18029]

Sub-pathway: L-arginine from L-ornithine and carbamoyl phosphate
Step 2 of 3: argininosuccinate synthase (EC 6.3.4.5). Genes: argG (DFO65_104292, A0A366IJM8)
  L-citrulline + L-aspartate + ATP = 2-(N(omega)-L-arginino)succinate + AMP + diphosphate + H(+) [RHEA:10932]
Step 3 of 3: argininosuccinate lyase (EC 4.3.2.1). Genes: argH (DFO65_101526, A0A366IS52)
  2-(N(omega)-L-arginino)succinate = fumarate + L-arginine [RHEA:24020]

Not placed at a step:
Other members. Genes: argR (DFO65_101525, A0A366IPN6)
